One subsystem of EMBL GEMs Streptomyces tsukubensis F601, a genome-scale metabolic model of Streptomyces tsukubensis F601: 115 reactions and 56 genes.
The model file names no subsystems; reactions are grouped by the subsystem or pathway that their identifiers have in BiGG, VMH, KEGG or MetaCyc, so a group may be only a fragment of its pathway.

reaction | equation | compartment | EC | gene rule | PMID
3-oxoacyl-[acyl-carrier-protein] reductase (n-C4:0) | Acetoacetyl-ACP + H+ + Nicotinamide adenine dinucleotide phosphate - reduced <-> (3R)-3-Hydroxyacyl-[acyl-carrier protein] + Nicotinamide adenine dinucleotide phosphate | cytosol | 1.1.1.100 | WP_077963668.1 or WP_077967303.1 or WP_077969402.1 or WP_077970167.1 | -
3-hydroxyacyl-[acyl-carrier-protein] dehydratase (n-C4:0) | (3R)-3-Hydroxyacyl-[acyl-carrier protein] -> But-2-enoyl-[acyl-carrier protein] + H2O | cytosol | 4.2.1.58 | - | -
Enoyl-[acyl-carrier-protein] reductase (NADPH) (n-C4:0) | But-2-enoyl-[acyl-carrier protein] + H+ + Nicotinamide adenine dinucleotide phosphate - reduced -> Butyryl-ACP (n-C4:0ACP) + Nicotinamide adenine dinucleotide phosphate | cytosol | 2.3.1.86 | - | -
3-oxoacyl-[acyl-carrier-protein] synthase (n-C6:0) | Butyryl-ACP (n-C4:0ACP) + H+ + Malonyl-[acyl-carrier protein] -> 3-Oxohexanoyl-[acyl-carrier protein] + Acyl carrier protein + CO2 | cytosol | 2.3.1.86 | WP_077964975.1 or WP_077966721.1 | -
3-oxoacyl-[acyl-carrier-protein] reductase (n-C6:0) | 3-Oxohexanoyl-[acyl-carrier protein] + H+ + Nicotinamide adenine dinucleotide phosphate - reduced <-> (R)-3-Hydroxyhexanoyl-[acyl-carrier protein] + Nicotinamide adenine dinucleotide phosphate | cytosol | 2.3.1.86 | WP_077963668.1 or WP_077967303.1 or WP_077969402.1 or WP_077970167.1 | -
3-hydroxyacyl-[acyl-carrier-protein] dehydratase (n-C6:0) | (R)-3-Hydroxyhexanoyl-[acyl-carrier protein] -> H2O + Trans-Hex-2-enoyl-[acyl-carrier protein] | cytosol | 4.2.1.59 | - | -
Enoyl-[acyl-carrier-protein] reductase (NADH) (n-C6:0) | H+ + Nicotinamide adenine dinucleotide - reduced + Trans-Hex-2-enoyl-[acyl-carrier protein] -> Hexanoyl-ACP (n-C6:0ACP) + Nicotinamide adenine dinucleotide | cytosol | 2.3.1.- | - | -
3-oxoacyl-[acyl-carrier-protein] synthase (n-C8:0) | H+ + Hexanoyl-ACP (n-C6:0ACP) + Malonyl-[acyl-carrier protein] -> 3-Oxooctanoyl-[acyl-carrier protein] + Acyl carrier protein + CO2 | cytosol | 2.3.1.86 | WP_077964975.1 or WP_077966721.1 | -
3-oxoacyl-[acyl-carrier-protein] reductase (n-C8:0) | 3-Oxooctanoyl-[acyl-carrier protein] + H+ + Nicotinamide adenine dinucleotide phosphate - reduced <-> (R)-3-Hydroxyoctanoyl-[acyl-carrier protein] + Nicotinamide adenine dinucleotide phosphate | cytosol | 2.3.1.86 | WP_077963668.1 or WP_077967303.1 or WP_077969402.1 or WP_077970167.1 | -
Acyl-[acyl-carrier-protein] synthetase (n-C14:0) | Acyl carrier protein + ATP + Tetradecanoate (n-C14:0) -> AMP + Myristoyl-ACP (n-C14:0ACP) + Diphosphate | cytosol | 6.2.1.20 | WP_077965633.1 or WP_077968235.1 | -
3-oxoacyl-[acyl-carrier-protein] synthase (n-C16:0) | H+ + Malonyl-[acyl-carrier protein] + Myristoyl-ACP (n-C14:0ACP) -> 3-Oxohexadecanoyl-[acyl-carrier protein] + Acyl carrier protein + CO2 | cytosol | 2.3.1.86 | WP_077964975.1 or WP_077966721.1 | -
3-oxoacyl-[acyl-carrier-protein] reductase (n-C16:0) | 3-Oxohexadecanoyl-[acyl-carrier protein] + H+ + Nicotinamide adenine dinucleotide phosphate - reduced <-> R-3-hydroxypalmitoyl-[acyl-carrier protein] + Nicotinamide adenine dinucleotide phosphate | cytosol | 2.3.1.86 | WP_077963668.1 or WP_077967303.1 or WP_077969402.1 or WP_077970167.1 | -
3-hydroxyacyl-[acyl-carrier-protein] dehydratase (n-C16:0) | R-3-hydroxypalmitoyl-[acyl-carrier protein] -> H2O + Trans-Hexadec-2-enoyl-[acyl-carrier protein] | cytosol | 4.2.1.59 | - | -
Enoyl-[acyl-carrier-protein] reductase (NADPH) (n-C16:0) | H+ + Nicotinamide adenine dinucleotide phosphate - reduced + Trans-Hexadec-2-enoyl-[acyl-carrier protein] -> Nicotinamide adenine dinucleotide phosphate + Palmitoyl-ACP (n-C16:0ACP) | cytosol | 1.3.1.10 | - | -
3-oxoacyl-[acyl-carrier-protein] synthase (n-C18:0) | H+ + Malonyl-[acyl-carrier protein] + Palmitoyl-ACP (n-C16:0ACP) -> 3-Oxooctadecanoyl-[acyl-carrier protein] + Acyl carrier protein + CO2 | cytosol | 2.3.1.41 | WP_077964975.1 or WP_077966721.1 | -
3-oxoacyl-[acyl-carrier-protein] reductase (n-C18:0) | 3-Oxooctadecanoyl-[acyl-carrier protein] + H+ + Nicotinamide adenine dinucleotide phosphate - reduced <-> (R)-3-Hydroxyoctadecanoyl-[acyl-carrier protein] + Nicotinamide adenine dinucleotide phosphate | cytosol | 1.1.1.100 | WP_077963668.1 or WP_077967303.1 or WP_077969402.1 or WP_077970167.1 | -
3-hydroxyacyl-[acyl-carrier-protein] dehydratase (n-C18:0) | (R)-3-Hydroxyoctadecanoyl-[acyl-carrier protein] -> H2O + Trans-octadec-2-enoyl-[acyl-carrier protein] | cytosol | 4.2.1.61 | - | -
Enoyl-[acyl-carrier-protein] reductase (NADH) (n-C18:0) | H+ + Nicotinamide adenine dinucleotide - reduced + Trans-octadec-2-enoyl-[acyl-carrier protein] -> Nicotinamide adenine dinucleotide + Octadecanoyl-ACP (n-C18:0ACP) | cytosol | 1.3.1.9 | - | -
Acyl-[acyl-carrier-protein] synthetase  (n-C14:1) | Acyl carrier protein + ATP + Tetradecenoate (n-C14:1) -> AMP + Diphosphate + Cis-tetradec-7-enoyl-[acyl-carrier protein] (n-C14:1) | cytosol | 6.2.1.20 | WP_077965633.1 or WP_077968235.1 | -
3-oxoacyl-[acyl-carrier-protein] synthase (n-C16:1) | H+ + Malonyl-[acyl-carrier protein] + Cis-tetradec-7-enoyl-[acyl-carrier protein] (n-C14:1) -> 3-oxo-cis-palm-9-eoyl-[acyl-carrier protein] + Acyl carrier protein + CO2 | cytosol | 2.3.1.41 | WP_077964975.1 or WP_077966721.1 | -
3-oxoacyl-[acyl-carrier-protein] reductase (n-C16:1) | 3-oxo-cis-palm-9-eoyl-[acyl-carrier protein] + H+ + Nicotinamide adenine dinucleotide phosphate - reduced -> (R)-3-hydroxy-cis-palm-9-eoyl-[acyl-carrier protein] + Nicotinamide adenine dinucleotide phosphate | cytosol | 1.1.1.100 | WP_077963668.1 or WP_077967303.1 or WP_077969402.1 or WP_077970167.1 | -
3-hydroxyacyl-[acyl-carrier-protein] dehydratase (n-C16:1) | (R)-3-hydroxy-cis-palm-9-eoyl-[acyl-carrier protein] -> H2O + Trans-3-cis-9-palmitoleoyl-[acyl-carrier protein] | cytosol | 4.2.1.61 | - | -
Enoyl-[acyl-carrier-protein] reductase (NADH) (n-C16:1) | H+ + Nicotinamide adenine dinucleotide - reduced + Trans-3-cis-9-palmitoleoyl-[acyl-carrier protein] -> Cis-hexadec-9-enoyl-[acyl-carrier protein] (n-C16:1) + Nicotinamide adenine dinucleotide | cytosol | 1.3.1.9 | - | -
3-oxoacyl-[acyl-carrier-protein] synthase (n-C18:1) | H+ + Cis-hexadec-9-enoyl-[acyl-carrier protein] (n-C16:1) + Malonyl-[acyl-carrier protein] -> 3-oxo-cis-vacc-11-enoyl-[acyl-carrier protein] + Acyl carrier protein + CO2 | cytosol | 2.3.1.179 | WP_077964975.1 or WP_077966721.1 | -
3-oxoacyl-[acyl-carrier-protein] reductase (n-C18:1) | 3-oxo-cis-vacc-11-enoyl-[acyl-carrier protein] + H+ + Nicotinamide adenine dinucleotide phosphate - reduced -> (R)-3-hydroxy-cis-vacc-11-enoyl-[acyl-carrier protein] + Nicotinamide adenine dinucleotide phosphate | cytosol | 1.1.1.100 | WP_077963668.1 or WP_077967303.1 or WP_077969402.1 or WP_077970167.1 | -
3-hydroxyacyl-[acyl-carrier-protein] dehydratase (n-C18:1) | (R)-3-hydroxy-cis-vacc-11-enoyl-[acyl-carrier protein] -> H2O + Trans-3-cis-11-vacceoyl-[acyl-carrier protein] | cytosol | 4.2.1.61 | - | -
Enoyl-[acyl-carrier-protein] reductase (NADPH) (n-C18:1) | H+ + Nicotinamide adenine dinucleotide phosphate - reduced + Trans-3-cis-11-vacceoyl-[acyl-carrier protein] -> Nicotinamide adenine dinucleotide phosphate + Cis-octadec-11-enoyl-[acyl-carrier protein] (n-C18:1) | cytosol | 1.3.1.10 | - | -
Acyl-[acyl-carrier-protein] synthetase  (n-C16:0) | Acyl carrier protein + ATP + Hexadecanoate (n-C16:0) -> AMP + Palmitoyl-ACP (n-C16:0ACP) + Diphosphate | cytosol | 6.2.1.20 | WP_077965633.1 or WP_077968235.1 | -
Acyl-[acyl-carrier-protein] synthetase  (n-C16:1) | Acyl carrier protein + ATP + Hexadecenoate (n-C16:1) -> AMP + Cis-hexadec-9-enoyl-[acyl-carrier protein] (n-C16:1) + Diphosphate | cytosol | - | WP_077965633.1 or WP_077968235.1 | -
Acyl-[acyl-carrier-protein] synthetase  (n-C18:1) | Acyl carrier protein + ATP + Octadecenoate (n-C18:1) -> AMP + Cis-octadec-11-enoyl-[acyl-carrier protein] (n-C18:1) + Diphosphate | cytosol | - | WP_077965633.1 or WP_077968235.1 | -
Acyl-[acyl-carrier-protein] synthetase  (n-C18:0) | Acyl carrier protein + ATP + Octadecanoate (n-C18:0) -> AMP + Octadecanoyl-ACP (n-C18:0ACP) + Diphosphate | cytosol | 6.2.1.20 | WP_077965633.1 or WP_077968235.1 | -
Acyl-[acyl-carrier-protein] synthetase  (n-C12:0) | Acyl carrier protein + ATP + Dodecanoate (n-C12:0) -> AMP + Dodecanoyl-ACP (n-C12:0ACP) + Diphosphate | cytosol | 6.2.1. | WP_077965633.1 or WP_077968235.1 | -
3-oxoacyl-[acyl-carrier-protein] synthase (n-C14:0) | Dodecanoyl-ACP (n-C12:0ACP) + H+ + Malonyl-[acyl-carrier protein] -> 3-Oxotetradecanoyl-[acyl-carrier protein] + Acyl carrier protein + CO2 | cytosol | 2.3.1.86 | WP_077964975.1 or WP_077966721.1 | -
3-oxoacyl-[acyl-carrier-protein] reductase (n-C14:0) | 3-Oxotetradecanoyl-[acyl-carrier protein] + H+ + Nicotinamide adenine dinucleotide phosphate - reduced <-> (R)-3-Hydroxytetradecanoyl-[acyl-carrier protein] + Nicotinamide adenine dinucleotide phosphate | cytosol | 2.3.1.86 | WP_077963668.1 or WP_077967303.1 or WP_077969402.1 or WP_077970167.1 | -
Acyl-[acyl-carrier-protein] synthetase  (n-C10:0) | Acyl carrier protein + ATP + Decanoate (n-C10:0) -> AMP + Decanoyl-ACP (n-C10:0ACP) + Diphosphate | cytosol | 6.2.1.20 | WP_077965633.1 or WP_077968235.1 | -
3-oxoacyl-[acyl-carrier-protein] synthase (n-C12:0) | Decanoyl-ACP (n-C10:0ACP) + H+ + Malonyl-[acyl-carrier protein] -> 3-Oxododecanoyl-[acyl-carrier protein] + Acyl carrier protein + CO2 | cytosol | 2.3.1.86 | WP_077964975.1 or WP_077966721.1 | -
3-oxoacyl-[acyl-carrier-protein] reductase (n-C12:0) | 3-Oxododecanoyl-[acyl-carrier protein] + H+ + Nicotinamide adenine dinucleotide phosphate - reduced <-> (R)-3-Hydroxydodecanoyl-[acyl-carrier protein] + Nicotinamide adenine dinucleotide phosphate | cytosol | 2.3.1.86 | WP_077963668.1 or WP_077967303.1 or WP_077969402.1 or WP_077970167.1 | -
Acyl-[acyl-carrier-protein] synthetase  (n-C8:0) | Acyl carrier protein + ATP + Octanoate (n-C8:0) -> AMP + Octanoyl-ACP (n-C8:0ACP) + Diphosphate | cytosol | 6.2.1. | WP_077965633.1 or WP_077968235.1 | -
3-oxoacyl-[acyl-carrier-protein] synthase (n-C10:0) | H+ + Malonyl-[acyl-carrier protein] + Octanoyl-ACP (n-C8:0ACP) -> 3-Oxodecanoyl-[acyl-carrier protein] + Acyl carrier protein + CO2 | cytosol | 2.3.1.86 | WP_077964975.1 or WP_077966721.1 | -
3-oxoacyl-[acyl-carrier-protein] reductase (n-C10:0) | 3-Oxodecanoyl-[acyl-carrier protein] + H+ + Nicotinamide adenine dinucleotide phosphate - reduced <-> (R)-3-Hydroxydecanoyl-[acyl-carrier protein] + Nicotinamide adenine dinucleotide phosphate | cytosol | 2.3.1.86 | WP_077963668.1 or WP_077967303.1 or WP_077969402.1 or WP_077970167.1 | -
3-hydroxyacyl-[acyl-carrier-protein] dehydratase (n-C10:0) | (R)-3-Hydroxydecanoyl-[acyl-carrier protein] -> H2O + Trans-Dec-2-enoyl-[acyl-carrier protein] | cytosol | 4.2.1.59 | - | -
Trans-2-decenoyl-ACP isomerase | Trans-Dec-2-enoyl-[acyl-carrier protein] <-> Cis-dec-3-enoyl-[acyl-carrier protein] (n-C10:1) | cytosol | - | - | -
3-oxoacyl-[acyl-carrier-protein] synthase (n-C12:1) | Cis-dec-3-enoyl-[acyl-carrier protein] (n-C10:1) + H+ + Malonyl-[acyl-carrier protein] -> 3-oxo-cis-dodec-5-enoyl-[acyl-carrier protein] + Acyl carrier protein + CO2 | cytosol | 2.3.1.41 | WP_077964975.1 or WP_077966721.1 | -
3-oxoacyl-[acyl-carrier-protein] reductase (n-C12:1) | 3-oxo-cis-dodec-5-enoyl-[acyl-carrier protein] + H+ + Nicotinamide adenine dinucleotide phosphate - reduced -> (R)-3-hydroxy-cis-dodec-5-enoyl-[acyl-carrier protein] + Nicotinamide adenine dinucleotide phosphate | cytosol | 1.1.1.100 | WP_077963668.1 or WP_077967303.1 or WP_077969402.1 or WP_077970167.1 | -
3-hydroxyacyl-[acyl-carrier-protein] dehydratase (n-C12:1) | (R)-3-hydroxy-cis-dodec-5-enoyl-[acyl-carrier protein] -> H2O + Trans-3-cis-5-dodecenoyl-[acyl-carrier protein] | cytosol | 4.2.1.61 | - | -
Enoyl-[acyl-carrier-protein] reductase (NADPH) (n-C12:1) | H+ + Nicotinamide adenine dinucleotide phosphate - reduced + Trans-3-cis-5-dodecenoyl-[acyl-carrier protein] -> Cis-dodec-5-enoyl-[acyl-carrier protein] (n-C12:1) + Nicotinamide adenine dinucleotide phosphate | cytosol | 1.3.1.10 | - | -
3-oxoacyl-[acyl-carrier-protein] synthase (n-C14:1) | Cis-dodec-5-enoyl-[acyl-carrier protein] (n-C12:1) + H+ + Malonyl-[acyl-carrier protein] -> 3-oxo-cis-myristol-7-eoyl-[acyl-carrier protein] + Acyl carrier protein + CO2 | cytosol | 2.3.1.41 | WP_077964975.1 or WP_077966721.1 | -
3-oxoacyl-[acyl-carrier-protein] reductase (n-C14:1) | 3-oxo-cis-myristol-7-eoyl-[acyl-carrier protein] + H+ + Nicotinamide adenine dinucleotide phosphate - reduced -> (R)-3-hydroxy-cis-myristol-7-eoyl-[acyl-carrier protein] + Nicotinamide adenine dinucleotide phosphate | cytosol | 1.1.1.100 | WP_077963668.1 or WP_077967303.1 or WP_077969402.1 or WP_077970167.1 | -
3-hydroxyacyl-[acyl-carrier-protein] dehydratase (n-C14:1) | (R)-3-hydroxy-cis-myristol-7-eoyl-[acyl-carrier protein] -> H2O + Trans-3-cis-7-myristoleoyl-[acyl-carrier protein] | cytosol | 4.2.1.61 | - | -
Enoyl-[acyl-carrier-protein] reductase (NADPH) (n-C14:1) | H+ + Nicotinamide adenine dinucleotide phosphate - reduced + Trans-3-cis-7-myristoleoyl-[acyl-carrier protein] -> Nicotinamide adenine dinucleotide phosphate + Cis-tetradec-7-enoyl-[acyl-carrier protein] (n-C14:1) | cytosol | 1.3.1.10 | - | -
D-alanine-D-alanine ligase (reversible) | 2 D-Alanine + ATP <-> ADP + D-Alanyl-D-alanine + H+ + Phosphate | cytosol | 6.3.2.4 | WP_077965319.1 or WP_077969176.1 or WP_077974251.1 | -
UDP-N-acetylmuramoyl-L-alanyl-D-glutamyl-meso-2,6-diaminopimeloyl-D-alanyl-D-alanine synthetase | D-Alanyl-D-alanine + ATP + UDP-N-acetylmuramoyl-L-alanyl-D-gamma-glutamyl-meso-2,6-diaminopimelate -> ADP + H+ + Phosphate + UDP-N-acetylmuramoyl-L-alanyl-D-glutamyl-meso-2,6-diaminopimeloyl-D-alanyl-D-alanine | cytosol | 6.3.2.10 | WP_077969181.1 | -
Phospho-N-acetylmuramoyl-pentapeptide-transferase (meso-2,6-diaminopimelate) | Undecaprenyl phosphate + UDP-N-acetylmuramoyl-L-alanyl-D-glutamyl-meso-2,6-diaminopimeloyl-D-alanyl-D-alanine -> Undecaprenyl-diphospho-N-acetylmuramoyl-L-alanyl-D-glutamyl-meso-2,6-diaminopimeloyl-D-alanyl-D-alanine + UMP | cytosol | 2.7.8.13 | WP_077969180.1 | -
UDP-N-acetylglucosamine-N-acetylmuramyl-(pentapeptide)pyrophosphoryl-undecaprenol N-acetylglucosamine transferase | UDP-N-acetyl-D-glucosamine + Undecaprenyl-diphospho-N-acetylmuramoyl-L-alanyl-D-glutamyl-meso-2,6-diaminopimeloyl-D-alanyl-D-alanine -> H+ + Undecaprenyl-diphospho-N-acetylmuramoyl-(N-acetylglucosamine)-L-ala-D-glu-meso-2,6-diaminopimeloyl-D-ala-D-ala + UDP | cytosol | 2.4.1.227 | WP_077967974.1 or WP_077969177.1 | -
PBP substrate translocator | Undecaprenyl-diphospho-N-acetylmuramoyl-(N-acetylglucosamine)-L-ala-D-glu-meso-2,6-diaminopimeloyl-D-ala-D-ala [cytosol] <-> Undecaprenyl-diphospho-N-acetylmuramoyl-(N-acetylglucosamine)-L-ala-D-glu-meso-2,6-diaminopimeloyl-D-ala-D-ala [extracellular space] | several | - | WP_077969418.1 | -
Murein polymerizing transglycosylase 2 (three linked units) | Two linked disacharide pentapeptide murein units (uncrosslinked, middle of chain) + Undecaprenyl-diphospho-N-acetylmuramoyl-(N-acetylglucosamine)-L-ala-D-glu-meso-2,6-diaminopimeloyl-D-ala-D-ala -> H+ + Three linked disacharide pentapeptide murein units (uncrosslinked, middle of chain) + Undecaprenyl diphosphate | extracellular space | - | WP_077966636.1 | -
Murein crosslinking transpeptidase 1A:(A2pm->D-ala) (periplasm) | Three linked disacharide pentapeptide murein units (uncrosslinked, middle of chain) -> 2 D-Alanine + Three disacharide linked murein units (pentapeptide crosslinked tetrapeptide (A2pm->D-ala) tetrapeptide corsslinked tetrapeptide (A2pm->D-ala)) (middle of chain) | extracellular space | - | WP_077966636.1 | -
Murein D,D-carboxypeptidase (murein5px4px4p) (periplasm) | H2O + Three disacharide linked murein units (pentapeptide crosslinked tetrapeptide (A2pm->D-ala) tetrapeptide corsslinked tetrapeptide (A2pm->D-ala)) (middle of chain) -> D-Alanine + Three disacharide linked murein units (tetrapeptide crosslinked tetrapeptide (A2pm->D-ala) & tetrapeptide corsslinked tetrapeptide (A2pm->D-ala)) (middle of chain) | extracellular space | 3.4.16.4 | WP_077967972.1 or WP_077972758.1 | -
Murein polymerizing transglycosylase | 2 Undecaprenyl-diphospho-N-acetylmuramoyl-(N-acetylglucosamine)-L-ala-D-glu-meso-2,6-diaminopimeloyl-D-ala-D-ala -> 2 H+ + Two linked disacharide pentapeptide murein units (uncrosslinked, middle of chain) + 2 Undecaprenyl diphosphate | extracellular space | - | WP_077966636.1 | -
Murein crosslinking transpeptidase 1A:(A2pm->D-ala) (periplasm) | Two linked disacharide pentapeptide murein units (uncrosslinked, middle of chain) -> D-Alanine + Two disacharide linked murein units, pentapeptide crosslinked tetrapeptide (A2pm->D-ala) (middle of chain) | extracellular space | - | WP_077966636.1 | -
Murein D,D-carboxypeptidase (murein5px4p) (periplasm) | H2O + Two disacharide linked murein units, pentapeptide crosslinked tetrapeptide (A2pm->D-ala) (middle of chain) -> D-Alanine + Two disacharide linked murein units, tetrapeptide corsslinked tetrapeptide (A2pm->D-ala) (middle of chain) | extracellular space | 3.4.16.4 | WP_077967972.1 or WP_077972758.1 | -
Murein crosslinking transpeptidase 1B:(A2pm->A2pm) (periplasm) | Two linked disacharide pentapeptide murein units (uncrosslinked, middle of chain) -> D-Alanyl-D-alanine + Two disacharide linked murein units, pentapeptide corsslinked tripeptide (A2pm->A2pm) (middle of chain) | extracellular space | - | WP_077966636.1 | -
Murein D,D-carboxypeptidase (murein5p5p) (periplasm) | H2O + Two linked disacharide pentapeptide murein units (uncrosslinked, middle of chain) -> D-Alanine + Two linked disacharide pentapeptide and tetrapeptide murein units (uncrosslinked, middle of chain) | extracellular space | 3.4.16.4 | WP_077967972.1 or WP_077972758.1 | -
Murein D,D-carboxypeptidase (murein5p4p) (periplasm) | H2O + Two linked disacharide pentapeptide and tetrapeptide murein units (uncrosslinked, middle of chain) -> D-Alanine + Two linked disacharide tetrapeptide murein units (uncrosslinked, middle of chain) | extracellular space | 3.4.16.4 | WP_077967972.1 or WP_077972758.1 | -
Ethanolamine ammonia-lyase | Ethanolamine -> Acetaldehyde + Ammonium | cytosol | 4.3.1.7 | - | -
Fatty-acid-CoA ligase (decanoate transport via vectoral Co-A coupling) | ATP [cytosol] + Coenzyme A [cytosol] + Decanoate (n-C10:0) [periplasm] + H+ [periplasm] -> AMP [cytosol] + Decanoyl-CoA (n-C10:0CoA) [cytosol] + H+ [cytosol] + Diphosphate [cytosol] | several | - | WP_077964969.1 or WP_077965219.1 or WP_077965633.1 or WP_077965882.1 or WP_077967212.1 or WP_077968366.1 or WP_077973916.1 | -
Fatty-acid-CoA thioesterase (decanoate) | Decanoyl-CoA (n-C10:0CoA) + H2O -> Coenzyme A + Decanoate (n-C10:0) + H+ | cytosol | 3.1.2.2 | WP_077973267.1 | -
Fatty-acid-CoA ligase (dodecanoate transport via vectoral Co-A coupling) | ATP [cytosol] + Coenzyme A [cytosol] + Dodecanoate (n-C12:0) [periplasm] + H+ [periplasm] -> AMP [cytosol] + Dodecanoyl-CoA (n-C12:0CoA) [cytosol] + H+ [cytosol] + Diphosphate [cytosol] | several | - | WP_077964969.1 or WP_077965219.1 or WP_077965633.1 or WP_077965882.1 or WP_077967212.1 or WP_077968366.1 or WP_077973916.1 | -
Fatty-acid-CoA thioesterase (dodecanoate) | Dodecanoyl-CoA (n-C12:0CoA) + H2O -> Coenzyme A + Dodecanoate (n-C12:0) + H+ | cytosol | 3.1.2.2 | WP_077973267.1 | -
Fatty-acid-CoA ligase (tetradecanoate transport via vectoral Co-A coupling) | ATP [cytosol] + Coenzyme A [cytosol] + H+ [periplasm] + Tetradecanoate (n-C14:0) [periplasm] -> AMP [cytosol] + H+ [cytosol] + Diphosphate [cytosol] + Tetradecanoyl-CoA (n-C14:0CoA) [cytosol] | several | - | WP_077964969.1 or WP_077965219.1 or WP_077965633.1 or WP_077965882.1 or WP_077967212.1 or WP_077968366.1 or WP_077973916.1 | -
Fatty-acid-CoA thioesterase (tetradecanoate) | H2O + Tetradecanoyl-CoA (n-C14:0CoA) -> Coenzyme A + H+ + Tetradecanoate (n-C14:0) | cytosol | 3.1.2.2 | WP_077973267.1 or WP_077973753.1 | -
Fatty-acid-CoA ligase (tetradecenoate transport via vectoral Co-A coupling) | ATP [cytosol] + Coenzyme A [cytosol] + H+ [periplasm] + Tetradecenoate (n-C14:1) [periplasm] -> AMP [cytosol] + H+ [cytosol] + Diphosphate [cytosol] + Tetradecenoyl-CoA (n-C14:1CoA) [cytosol] | several | - | WP_077964969.1 or WP_077965219.1 or WP_077965633.1 or WP_077965882.1 or WP_077967212.1 or WP_077968366.1 | -
Fatty-acid-CoA thioesterase (tetradecenoate) | H2O + Tetradecenoyl-CoA (n-C14:1CoA) -> Coenzyme A + H+ + Tetradecenoate (n-C14:1) | cytosol | - | WP_077973267.1 | -
Fatty-acid-CoA ligase (hexadecanoate transport via vectoral Co-A coupling) | ATP [cytosol] + Coenzyme A [cytosol] + H+ [periplasm] + Hexadecanoate (n-C16:0) [periplasm] -> AMP [cytosol] + H+ [cytosol] + Palmitoyl-CoA (n-C16:0CoA) [cytosol] + Diphosphate [cytosol] | several | - | WP_077964969.1 or WP_077965219.1 or WP_077965633.1 or WP_077965882.1 or WP_077967212.1 or WP_077968366.1 or WP_077973916.1 | -
Fatty-acid-CoA thioesterase (hexadecanoate) | H2O + Palmitoyl-CoA (n-C16:0CoA) -> Coenzyme A + H+ + Hexadecanoate (n-C16:0) | cytosol | 3.1.2.22 | WP_077973267.1 or WP_077973753.1 | -
Fatty-acid-CoA ligase (hexadecenoate transport via vectoral Co-A coupling) | ATP [cytosol] + Coenzyme A [cytosol] + H+ [periplasm] + Hexadecenoate (n-C16:1) [periplasm] -> AMP [cytosol] + H+ [cytosol] + Hexadecenoyl-CoA (n-C16:1CoA) [cytosol] + Diphosphate [cytosol] | several | - | WP_077964969.1 or WP_077965219.1 or WP_077965633.1 or WP_077965882.1 or WP_077967212.1 or WP_077968366.1 | -
Fatty-acid-CoA thioesterase (hexadecenoate) | H2O + Hexadecenoyl-CoA (n-C16:1CoA) -> Coenzyme A + H+ + Hexadecenoate (n-C16:1) | cytosol | - | WP_077973267.1 or WP_077973753.1 | -
Fatty-acid-CoA ligase (octadecanoate transport via vectoral Co-A coupling) | ATP [cytosol] + Coenzyme A [cytosol] + H+ [periplasm] + Octadecanoate (n-C18:0) [periplasm] -> AMP [cytosol] + H+ [cytosol] + Diphosphate [cytosol] + Stearoyl-CoA (n-C18:0CoA) [cytosol] | several | - | WP_077964969.1 or WP_077965219.1 or WP_077965633.1 or WP_077965882.1 or WP_077967212.1 or WP_077968366.1 | -
Fatty-acid-CoA thioesterase (octadecanoate) | H2O + Stearoyl-CoA (n-C18:0CoA) -> Coenzyme A + H+ + Octadecanoate (n-C18:0) | cytosol | 3.1.2.2 | WP_077973267.1 | -
Fatty-acid-CoA ligase (octadecenoate transport via vectoral Co-A coupling) | ATP [cytosol] + Coenzyme A [cytosol] + H+ [periplasm] + Octadecenoate (n-C18:1) [periplasm] -> AMP [cytosol] + H+ [cytosol] + Octadecenoyl-CoA (n-C18:1CoA) [cytosol] + Diphosphate [cytosol] | several | - | WP_077964969.1 or WP_077965219.1 or WP_077965633.1 or WP_077965882.1 or WP_077967212.1 or WP_077968366.1 | -
Fatty-acid-CoA thioesterase (octadecenoate) | H2O + Octadecenoyl-CoA (n-C18:1CoA) -> Coenzyme A + H+ + Octadecenoate (n-C18:1) | cytosol | - | WP_077973267.1 | -
Fatty-acid-CoA ligase (hexanoate transport via vectoral Co-A coupling) | ATP [cytosol] + Coenzyme A [cytosol] + H+ [periplasm] + Hexanoate (n-C6:0) [periplasm] -> AMP [cytosol] + H+ [cytosol] + Hexanoyl-CoA (n-C6:0CoA) [cytosol] + Diphosphate [cytosol] | several | - | WP_077964969.1 or WP_077965219.1 or WP_077965633.1 or WP_077965882.1 or WP_077967212.1 or WP_077968366.1 or WP_077973916.1 | -
Fatty-acid-CoA thioesterase (hexanoate) | H2O + Hexanoyl-CoA (n-C6:0CoA) -> Coenzyme A + H+ + Hexanoate (n-C6:0) | cytosol | - | WP_077973267.1 | -
Fatty-acid-CoA ligase (octanoate transport via vectoral Co-A coupling) | ATP [cytosol] + Coenzyme A [cytosol] + H+ [periplasm] + Octanoate (n-C8:0) [periplasm] -> AMP [cytosol] + H+ [cytosol] + Octanoyl-CoA (n-C8:0CoA) [cytosol] + Diphosphate [cytosol] | several | - | WP_077964969.1 or WP_077965219.1 or WP_077965633.1 or WP_077965882.1 or WP_077967212.1 or WP_077968366.1 or WP_077973916.1 | -
Fatty-acid-CoA thioesterase (octanoate) | H2O + Octanoyl-CoA (n-C8:0CoA) -> Coenzyme A + H+ + Octanoate (n-C8:0) | cytosol | - | WP_077973267.1 | -
Glucosamine-1-phosphate N-acetyltransferase | Acetyl-CoA + D-Glucosamine 1-phosphate -> N-Acetyl-D-glucosamine 1-phosphate + Coenzyme A + H+ | cytosol | 2.3.1.157 | WP_077970114.1 | -
UDP-N-acetylglucosamine diphosphorylase | N-Acetyl-D-glucosamine 1-phosphate + H+ + UTP -> Diphosphate + UDP-N-acetyl-D-glucosamine | cytosol | 2.7.7.23 | WP_077970114.1 | -
UDP-N-acetylglucosamine 1-carboxyvinyltransferase | Phosphoenolpyruvate + UDP-N-acetyl-D-glucosamine -> Phosphate + UDP-N-acetyl-3-O-(1-carboxyvinyl)-D-glucosamine | cytosol | 2.5.1.7 | WP_077963961.1 or WP_077967400.1 or WP_077973056.1 | -
UDP-N-acetylenolpyruvoylglucosamine reductase | H+ + Nicotinamide adenine dinucleotide phosphate - reduced + UDP-N-acetyl-3-O-(1-carboxyvinyl)-D-glucosamine -> Nicotinamide adenine dinucleotide phosphate + UDP-N-acetylmuramate | cytosol | 1.3.1.98 | WP_077969001.1 | -
UDP-N-acetylmuramoyl-L-alanine synthetase | L-Alanine + ATP + UDP-N-acetylmuramate -> ADP + H+ + Phosphate + UDP-N-acetylmuramoyl-L-alanine | cytosol | 6.3.2.8 | WP_077967456.1 | -
UDP-N-acetylmuramoyl-L-alanyl-D-glutamate synthetase | ATP + D-Glutamate + UDP-N-acetylmuramoyl-L-alanine -> ADP + H+ + Phosphate + UDP-N-acetylmuramoyl-L-alanyl-D-glutamate | cytosol | 6.3.2.9 | WP_077969179.1 | -
UDP-N-acetylmuramoyl-L-alanyl-D-glutamyl-meso-2,6-diaminopimelate synthetase | Meso-2,6-Diaminoheptanedioate + ATP + UDP-N-acetylmuramoyl-L-alanyl-D-glutamate -> ADP + H+ + Phosphate + UDP-N-acetylmuramoyl-L-alanyl-D-gamma-glutamyl-meso-2,6-diaminopimelate | cytosol | 6.3.2.13 | WP_077969182.1 or WP_077969336.1 | -
Alpha-D-glucose cytidylyltransferase | CTP + D-Glucose 1-phosphate + H+ <-> Diphosphate + CDP-glucose | cytosol | 2.7.7.33 | - | -
CDP glucose 4 6 dehydratase | CDP-glucose -> H2O + CDP-4-dehydro-6-deoxy-D-glucose | cytosol | 4.2.1.45 | - | -
CDP 4 dehydro 6 deoxyglucose reductase | H+ + Nicotinamide adenine dinucleotide - reduced + CDP-4-dehydro-6-deoxy-D-glucose -> H2O + Nicotinamide adenine dinucleotide + CDP-4-dehydro-3-6-dideoxy-D-glucose | cytosol | - | - | -
CDP abequose synthase | H+ + Nicotinamide adenine dinucleotide - reduced + CDP-4-dehydro-3-6-dideoxy-D-glucose -> Nicotinamide adenine dinucleotide + CDP-abequose | cytosol | - | - | -
Abequosyl transferase | CDP-abequose + Undecaprenyl diphosphate galactose-rhamnose-mannose -> CDP + H+ + Undecaprenyl diphosphate galactose-rhamnose-mannose-abequose | cytosol | - | - | -
O-antigen Acetyl-Transferase | Acetyl-CoA + Undecaprenyl diphosphate galactose-rhamnose-mannose-abequose -> Coenzyme A + Undecaprenyl diphosphate galactose-rhamnose-mannose-abequose-acetyl | cytosol | - | - | -
Glucose-1-phosphate thymidylyltransferase | DTTP + D-Glucose 1-phosphate + H+ -> DTDPglucose + Diphosphate | cytosol | 2.7.7.24 | - | -
DTDPglucose 4,6-dehydratase | DTDPglucose -> DTDP-4-dehydro-6-deoxy-D-glucose + H2O | cytosol | 4.2.1.46 | WP_077965465.1 or WP_077971908.1 or WP_077972231.1 | -
DTDP-4-dehydrorhamnose 3,5-epimerase | DTDP-4-dehydro-6-deoxy-D-glucose -> DTDP-4-dehydro-6-deoxy-L-mannose | cytosol | 5.1.3.13 | WP_077967229.1 | -
DTDP-4-dehydrorhamnose reductase | DTDP-4-dehydro-6-deoxy-L-mannose + H+ + Nicotinamide adenine dinucleotide phosphate - reduced -> DTDP-L-rhamnose + Nicotinamide adenine dinucleotide phosphate | cytosol | 1.1.1.133 | - | -
Rhamnosyl transferase | DTDP-L-rhamnose + Undecaprenyl diphosphate galactose -> DTDP + H+ + Undecaprenyl diphosphate galactose-rhamnose | cytosol | - | - | -
Mannosyl transferase | GDP-D-mannose + Undecaprenyl diphosphate galactose-rhamnose -> GDP + H+ + Undecaprenyl diphosphate galactose-rhamnose-mannose | cytosol | - | - | -
UTP-glucose-1-phosphate uridylyltransferase (irreversible) | D-Glucose 1-phosphate + H+ + UTP -> Diphosphate + UDPglucose | cytosol | 2.7.7.9 | WP_077963787.1 or WP_077967200.1 or WP_077970229.1 or WP_077972459.1 | -
UDPglucose 6-dehydrogenase | H2O + 2 Nicotinamide adenine dinucleotide + UDPglucose -> 3 H+ + 2 Nicotinamide adenine dinucleotide - reduced + UDP-D-glucuronate | cytosol | 1.1.1.22 | WP_077964819.1 or WP_077971755.1 or WP_077972605.1 | -
Glutamine-fructose-6-phosphate transaminase | D-Fructose 6-phosphate + L-Glutamine -> D-Glucosamine 6-phosphate + L-Glutamate | cytosol | 2.6.1.16 | WP_077966063.1 or WP_077971801.1 or WP_077974000.1 | -
Phosphoglucosamine mutase | D-Glucosamine 1-phosphate <-> D-Glucosamine 6-phosphate | cytosol | 5.4.2.10 | - | -
Glutamate racemase | D-Glutamate <-> L-Glutamate | cytosol | 5.1.1.3 | WP_077974452.1 | -
Mannose-1-phosphate guanylyltransferase (GDP) | GDP + H+ + D-Mannose 1-phosphate -> GDP-D-mannose + Phosphate | cytosol | 2.7.7.22 | WP_077972568.1 | -
GDP-mannose mannosyl hydrolase | GDP-D-mannose + H2O -> GDP + H+ + D-Mannose | cytosol | - | - | -
Murein D,D-carboxypeptidase (murein5p3p) (periplasm) | H2O + Two linked disacharide pentapeptide and tripeptide murein units (uncrosslinked, middle of chain) -> D-Alanine + Two linked disacharide tetrapeptide and tripeptide murein units (uncrosslinked, middle of chain) | extracellular space | 3.4.16.4 | WP_077967972.1 or WP_077972758.1 | -
Myo-inositol 1-phosphatase | H2O + 1D-myo-Inositol 1-phosphate -> Myo-Inositol + Phosphate | cytosol | 3.1.3.25 | WP_077965546.1 or WP_077966094.1 or WP_077970972.1 | -
Undecaprenyl-diphosphatase | H2O + Undecaprenyl diphosphate -> H+ + Phosphate + Undecaprenyl phosphate | cytosol | - | WP_077972310.1 | -
Undecaprenol-phosphate galactosephosphotransferase | 2 H+ + Undecaprenyl phosphate + UDPgalactose -> UMP + Undecaprenyl diphosphate galactose | cytosol | - | - | -

Subsystem: Cell Envelope Biosynthesis